# Pentose and glucuronate interconversions - Myotis davidii (David's myotis)
KEGG pathway myd00040
Organism: Myotis davidii (David's myotis) (Eukaryotes > Animals > Mammals > Chiroptera)
Projected from a reference pathway through KEGG orthologs, so not all of it need apply to this organism.
Class: Metabolism > Carbohydrate metabolism

[Glucuronate pathway (uronate pathway) (module M00014, complete in this genome)]
Step 1: UDP-glucose <=> UDP-glucuronate. UDP-glucose + H2O + 2 NAD+ <=> UDP-glucuronate + 2 NADH + 2 H+ (R00286, EC 1.1.1.22). Catalysed by UDPglucose 6-dehydrogenase: UGDH (102760815).
Step 2: UDP-glucuronate <=> beta-D-Glucuronoside. UDP-glucuronate + ROH <=> UDP + beta-D-Glucuronoside (R01383, EC 2.4.1.17). Catalysed by glucuronosyltransferase: 102756325, 102756857, 102757379, 102757949, 102769828, 102770344, 102770918, 102771493, UGT1A1 (102772667).
Step 3: beta-D-Glucuronoside => D-Glucuronate. H2O + beta-D-Glucuronoside <=> D-Glucuronate + Alcohol (R01478, EC 3.2.1.31). Catalysed by beta-glucuronidase: GUSB (102765080); klotho: KL (102761823).
Step 4: D-Glucuronate <=> L-Gulonate. L-Gulonate + NADP+ <=> D-Glucuronate + NADPH + H+ (R01481, EC 1.1.1.2). Catalysed by alcohol dehydrogenase (NADP+): AKR1A1 (102763234).
Step 5: L-Gulonate <=> 3-Dehydro-L-gulonate. L-Gulonate + NAD+ <=> 3-Dehydro-L-gulonate + NADH + H+ (R02640, EC 1.1.1.45). Catalysed by L-gulonate 3-dehydrogenase: CRYL1 (102772105).
Step 6: 3-Dehydro-L-gulonate <=> L-Xylulose. Reaction R01905. No gene is listed for this step.
Step 7: L-Xylulose <=> Xylitol. Xylitol + NADP+ <=> L-Xylulose + NADPH + H+ (R01904, EC 1.1.1.10). Catalysed by L-xylulose reductase: DCXR (102760861).
Step 8: Xylitol <=> D-Xylulose. Xylitol + NAD+ <=> D-Xylulose + NADH + H+ (R01896, EC 1.1.1.14). Catalysed by L-iditol 2-dehydrogenase: SORD (102753022).
Step 9: D-Xylulose <=> D-Xylulose 5-phosphate. ATP + D-Xylulose <=> ADP + D-Xylulose 5-phosphate (R01639, EC 2.7.1.17). Catalysed by xylulokinase: XYLB (102759475).

[Further reactions]
D-Glucose 1-phosphate => UDP-glucose. UTP + D-Glucose 1-phosphate <=> Diphosphate + UDP-glucose (R00289, EC 2.7.7.9). Catalysed by UTP--glucose-1-phosphate uridylyltransferase: UGP2 (102757497).
Xylitol <=> D-Xylose. Xylitol + NADP+ <=> D-Xylose + NADPH + H+ (R01431, EC 1.1.1.21). Catalysed by aldehyde reductase: AKR1B1 (102753092), AKR1B10 (102772161).
D-Xylose => D-Xylonolactone. D-Xylose + NADP+ <=> D-Xylonolactone + NADPH + H+ (R01430, EC 1.1.1.179). Catalysed by dihydrodiol dehydrogenase / D-xylose 1-dehydrogenase (NADP): DHDH (102770117).
D-Ribulose 5-phosphate <=> D-Xylulose 5-phosphate (R01529, EC 5.1.3.1). Catalysed by ribulose-phosphate 3-epimerase: RPE (102758452).
D-Ribulose <=> D-Ribulose 5-phosphate. ATP + D-Ribulose <=> ADP + D-Ribulose 5-phosphate (R01526, EC 2.7.1.47). Catalysed by D-ribulokinase: FGGY (102753321).
L-Arabitol <=> L-Arabinose. L-Arabitol + NAD+ <=> L-Arabinose + NADH + H+ (R01758, EC 1.1.1.21). Catalysed by aldehyde reductase: AKR1B1, AKR1B10.
L-Arabitol <=> L-Arabinose. L-Arabitol + NADP+ <=> L-Arabinose + NADPH + H+ (R01759, EC 1.1.1.21). Catalysed by aldehyde reductase: AKR1B1, AKR1B10.
D-Ribitol 5-phosphate <=> CDP-ribitol. CTP + D-Ribitol 5-phosphate <=> Diphosphate + CDP-ribitol (R02921, EC 2.7.7.40). Catalysed by D-ribitol-5-phosphate cytidylyltransferase: CRPPA (102758358).

[Compounds on the reference map, across all species]
Pyruvate; 2-Oxoglutarate; UDP-glucose; D-Glucose 1-phosphate; Glycerone phosphate; Glycerol; UDP-glucuronate; D-Xylose; D-Glucuronate; D-Ribulose 5-phosphate; 2-Dehydro-3-deoxy-D-gluconate; D-Arabinose; D-Xylulose 5-phosphate; L-Arabinose; Glycolaldehyde; D-Ribulose; D-Xylulose; L-Xylulose; D-Galacturonate; Xylitol; 2,5-Dioxopentanoate; Pectate; Ribitol; D-Lyxose; D-Xylonate; L-Ribulose; D-Mannonate; L-Arabitol; D-Tagaturonate; 3-Dehydro-L-gulonate; Pectin; CDP-ribitol; L-Gulonate; D-Altronate; D-Fructuronate; D-Ribitol 5-phosphate; L-Ribulose 5-phosphate; L-Lyxose; D-Arabitol; D-Xylonolactone; Digalacturonate; L-Glyceraldehyde; D-Xylono-1,4-lactone; beta-D-Glucuronoside; L-Xylulose 5-phosphate; 2-Dehydro-3-deoxy-D-xylonate; 5-Dehydro-4-deoxy-D-glucuronate; (4S)-4,6-Dihydroxy-2,5-dioxohexanoate; (4R,5S)-4,5,6-Trihydroxy-2,3-dioxohexanoate; D-Glucuronate 1-phosphate; L-Xylonate; L-Lyxonate; 4-(4-Deoxy-alpha-D-gluc-4-enuronosyl)-D-galacturonate; L-Xylulose 1-phosphate; 3-Dehydro-L-gulonate 6-phosphate; L-Galactonate; 2-Dehydro-3-deoxy-L-galactonate; D-Ribulose 1-phosphate; 4-Deoxy-L-threo-hex-4-enopyranuronate

[Modules complete in this genome]
Glucuronate pathway (uronate pathway) (M00014)

[Related pathways]
Glycolysis / Gluconeogenesis; Citrate cycle (TCA cycle); Pentose phosphate pathway; Galactose metabolism; Ascorbate and aldarate metabolism; Amino sugar and nucleotide sugar metabolism; Glycerolipid metabolism; Inositol phosphate metabolism; Riboflavin metabolism
